Lipoprotein biosynthesis (diacylglyceryl transfer) in Sphingomonas horti

Class: Protein modification. Proteins placed by automatic annotation (unreviewed entries).

Member: phosphatidylglycerol--prolipoprotein diacylglyceryl transferase (EC 2.5.1.145). Genes: lgt (GON01_06010, A0A6I4IZG7)
  L-cysteinyl-[prolipoprotein] + a 1,2-diacyl-sn-glycero-3-phospho-(1'-sn-glycerol) = an S-1,2-diacyl-sn-glyceryl-L-cysteinyl-[prolipoprotein] + sn-glycerol 1-phosphate + H(+) [RHEA:56712]
